Organism: Panicum hallii var. hallii ("HAL2")

Inferred computationally, by protein orthology, from the curated rice pathway; names of forms and residue numbers follow that pathway's proteins.

Steps in order:

Reaction 1: Xylose isomerase
D-xylose => D-xylulose
Compartment: cytosol
Catalyst: GQ55_2G472200, xylose isomerase activity (EC 5.3.1.5)
Where:
  D-xylose = aldehydo-D-xylose
Followed by: step 2

Reaction 2: Xylulokinase
ATP + D-xylulose => ADP + D-xylulose 5-phosphate + H+
Compartment: cytosol
Catalyst: xylulokinase, D-xylulokinase activity (EC 2.7.1.17)
Where:
  xylulokinase = any of GQ55_2G451000, GQ55_3G482400

Members (3): GQ55_2G451000, GQ55_2G472200, GQ55_3G482400

Pathway: Xylose degradation
Plant Reactome R-PHH-1119451

Parent pathway: Carbohydrate metabolism